Pathway: Biosynthesis of siderophore group nonribosomal peptides - Streptomyces cyaneogriseus
KEGG pathway scw01053
Organism: Streptomyces cyaneogriseus (Prokaryotes > Bacteria > Actinomycetota > Streptomyces)
Derived from the reference map by orthology, which does not show that the pathway is active here.
Class: Metabolism > Metabolism of terpenoids and polyketides

Reactions:
  2,3-Dihydroxybenzoate => Enterochelin. 6 ATP + 3 2,3-Dihydroxybenzoate + 3 L-Serine <=> Enterochelin + 6 AMP + 6 Diphosphate (R07644, EC 6.3.2.14). Catalysed by 2,3-dihydroxybenzoate---[aryl-carrier protein] ligase: TU94_31215.
